# CAPZA2
Organism: Homo sapiens
Evidence: text mining, prediction, high-throughput screens or automatic expansion of pathway diagrams; not curated as such by hand
Identifier: P47755
Protein name: F-actin-capping protein subunit alpha-2

Text-mined or predicted regulation:
E2F4 (Transcription factor E2F4) regulates transcription of CAPZA2 [HTRIdb, PAZAR, DoRothEA confidence D; PMID 17531812]
YY1 (Transcriptional repressor protein YY1) represses transcription of CAPZA2 [ORegAnno, DoRothEA confidence D; PMID 22951020]
Transcription factors without a cited paper, each regulates transcription of CAPZA2: CBX2, CEBPB, CEBPG, ESR2, HHEX, HNF4G, KLF6, MYBL2, NR1H2, SOX13, SOX9, TCF4, TCF7L2, USF1, USF2 [ReMap, DoRothEA confidence D]; CDX2 [JASPAR, ReMap, DoRothEA confidence C]; CEBPA, CTCF, EGR1, ETS1, FOS, FOXA1, GATA2, GATA3, MITF, STAT1, TAL1, TFAP2C [PAZAR, DoRothEA confidence D]; HNF4A [PAZAR, ReMap, DoRothEA confidence B]